L-isoleucine biosynthesis in Saccharomonospora piscinae

Class: Amino-acid biosynthesis. Proteins placed by automatic annotation (unreviewed entries).

Sub-pathway: 2-oxobutanoate from L-threonine
Step 1 of 1: threonine ammonia-lyase (EC 4.3.1.19). Genes: B1813_09770 (A0A1V9A5Q4), ilvA (B1813_05340, A0A1V9A9X7)
  L-threonine = 2-oxobutanoate + NH4(+) [RHEA:22108]

Sub-pathway: 2-oxobutanoate from pyruvate
Step 1 of 3: (R)-citramalate synthase (EC 2.3.3.21). Genes: B1813_19500 (A0A1V8ZYL2)
  pyruvate + acetyl-CoA + H2O = (3R)-citramalate + CoA + H(+) [RHEA:19045]

Sub-pathway: L-isoleucine from 2-oxobutanoate
Step 1 of 4: acetolactate synthase (EC 2.2.1.6). Genes: B1813_19465 (A0A1V8ZYK6), B1813_19470 (A0A1V8ZYY3)
  2 pyruvate + H(+) = (2S)-2-acetolactate + CO2 [RHEA:25249]
Step 2 of 4: ketol-acid reductoisomerase (NADP(+)) (EC 1.1.1.86); ketol-acid reductoisomerase [NAD(P)(+)] (EC 1.1.1.383). Genes: ilvC (B1813_19475, A0A1V8ZYZ5)
  (2R)-2,3-dihydroxy-3-methylbutanoate + NADP(+) = (2S)-2-acetolactate + NADPH + H(+) [RHEA:22068]
  (2R,3R)-2,3-dihydroxy-3-methylpentanoate + NADP(+) = (S)-2-ethyl-2-hydroxy-3-oxobutanoate + NADPH + H(+) [RHEA:13493]
Step 3 of 4: dihydroxy-acid dehydratase (EC 4.2.1.9). Genes: ilvD (B1813_19455, A0A1V8ZYK2)
  (2R)-2,3-dihydroxy-3-methylbutanoate = 3-methyl-2-oxobutanoate + H2O [RHEA:24809]
  (2R,3R)-2,3-dihydroxy-3-methylpentanoate = (S)-3-methyl-2-oxopentanoate + H2O [RHEA:27694]
Step 4 of 4: branched-chain-amino-acid transaminase (EC 2.6.1.42). Genes: B1813_20345 (A0A1V8ZY95)
  L-leucine + 2-oxoglutarate = 4-methyl-2-oxopentanoate + L-glutamate [RHEA:18321]
  L-isoleucine + 2-oxoglutarate = (S)-3-methyl-2-oxopentanoate + L-glutamate [RHEA:24801]
  L-valine + 2-oxoglutarate = 3-methyl-2-oxobutanoate + L-glutamate [RHEA:24813]
